Organism: Glycine max
Source: MapMan bin assignment (PLAZA 5.0)

Sensor (5):
- LOC100783072 (zinc finger protein BRUTUS)
- LOC100803002 (zinc finger protein BRUTUS)
- LOC100801725 (zinc finger protein BRUTUS)
- LOC100791354 (zinc finger protein BRUTUS)
- LOC100776832 (zinc finger protein BRUTUS)

Signal transduction factor (10):
Glyma.12G196700 LOC100783689 LOC100787583 LOC100788858 LOC100789655 LOC100790993 LOC100801742 LOC100803143 LOC100808803 LOC100813088

IRT1-ubiquitin ligase (2):
LOC102664895, LOC102670430

Regulator (5):
LOC100804250, LOC100818281, LOC100817000, LOC100809240, LOC100782436

Regulator (3):
- BHLH59 (basic helix-loop-helix transcription factor bHLH59)
- BHLH57 (bHLH transcription factor)
- BHLH56 (basic helix-loop-helix transcription factor)

BHLH-Ib-class regulator (3):
BHLH300 BHLH320 Glyma.19G132500

BHLH-IVa-class regulator (34):
- Glyma.18G246100
- LOC100776539 (transcription factor bHLH25)
- LOC100777846 (transcription factor bHLH18)
- LOC100778376 (transcription factor bHLH18)
- LOC100778916 (transcription factor bHLH25)
- LOC100783561 (transcription factor bHLH25)
- LOC100785572 (transcription factor bHLH25)
- LOC100786209 (transcription factor bHLH18)
- LOC100787596 (transcription factor bHLH18)
- LOC100788128 (transcription factor bHLH18)
- LOC100790824 (transcription factor bHLH25-like)
- LOC100791810 (transcription factor bHLH25)
- LOC100794354 (transcription factor bHLH25)
- LOC100795184 (transcription factor bHLH25-like)
- LOC100798011 (transcription factor bHLH18)
- LOC100798018 (transcription factor bHLH25)
- LOC100799087 (transcription factor bHLH25-like)
- LOC100799262 (transcription factor bHLH19)
- LOC100802862 (transcription factor bHLH18)
- LOC100803386 (transcription factor bHLH18)
- LOC100806078 (transcription factor NAI1)
- LOC100808003 (transcription factor bHLH25)
- LOC100808355 (transcription factor bHLH25)
- LOC100809223 (transcription factor bHLH18)
- LOC100809351 (transcription factor bHLH19)
- LOC100809422 (transcription factor bHLH18)
- LOC100809888 (transcription factor bHLH25)
- LOC100809956 (transcription factor NAI1)
- LOC100815351 (transcription factor bHLH18)
- LOC100815491 (transcription factor bHLH18)
- LOC100816024 (transcription factor bHLH18)
- LOC100816551 (transcription factor bHLH18)
- LOC100818334 (transcription factor NAI1)
- LOC106799528 (transcription factor MYC4)

MapMan bin: Nutrient uptake > metal homeostasis > iron > regulation
Identifier: 25.4.2.1
Parent bin: Nutrient uptake > metal homeostasis > iron
Child terms with annotated genes: Nutrient uptake > metal homeostasis > iron > regulation > iron-binding sensor (HRZ/BRUTUS) (5); Nutrient uptake > metal homeostasis > iron > regulation > signal transduction factor (PRI1) (10); Nutrient uptake > metal homeostasis > iron > regulation > IRT1-ubiquitin ligase (IDF1) (2); Nutrient uptake > metal homeostasis > iron > regulation > iron homeostasis regulator (POPEYE) (5); Nutrient uptake > metal homeostasis > iron > regulation > iron uptake regulator (FIT) (3); Nutrient uptake > metal homeostasis > iron > regulation > bHLH-Ib-class iron/copper homeostasis regulator (3); Nutrient uptake > metal homeostasis > iron > regulation > bHLH-IVa-class iron homeostasis regulator (34)
